AGORA2 Collinsella aerofaciens ERR2230140: Nucleotide salvage pathway
Organism: Collinsella aerofaciens ERR2230140
4 reactions and 4 genes.

1. Adenine Phosphoribosyltransferase, EC 2.4.2.7, 2.4.2.8
   Adenine + 5-Phospho-alpha-D-ribose 1-diphosphate => AMP + Diphosphate  (cytosol)
   Genes: ERR2230140.contigs.RAST.CDS.1989
   Rhea 16612; KEGG R00190; MetaNetX MNXR95482

2. Guanine Phosphoribosyltransferase, EC 2.4.2.22, 2.4.2.7, 2.4.2.8
   Guanine + 5-Phospho-alpha-D-ribose 1-diphosphate => GMP + Diphosphate  (cytosol)
   Genes: ERR2230140.contigs.RAST.CDS.860
   Rhea 25427; KEGG R01229; MetaNetX MNXR100409

3. Hypoxanthine Phosphoribosyltransferase (Hypoxanthine), EC 2.4.2.8
   Hypoxanthine + 5-Phospho-alpha-D-ribose 1-diphosphate => IMP + Diphosphate  (cytosol)
   Genes: ERR2230140.contigs.RAST.CDS.860
   Rhea 17976; KEGG R01132; MetaNetX MNXR100752

4. uracil phosphoribosyltransferase, EC 2.4.2.9
   5-Phospho-alpha-D-ribose 1-diphosphate + uracil => Diphosphate + UMP  (cytosol)
   Genes: ERR2230140.contigs.RAST.CDS.1937 and (ERR2230140.contigs.RAST.CDS.945 or ERR2230140.contigs.RAST.CDS.1937)
   KEGG R00966; MetaNetX MNXR105142

Genes: ERR2230140.contigs.RAST.CDS.1989, ERR2230140.contigs.RAST.CDS.860, ERR2230140.contigs.RAST.CDS.1937, ERR2230140.contigs.RAST.CDS.945